Photosynthesis > photophosphorylation > chlororespiration > NADH dehydrogenase-like (NDH) complex > subcomplex A > component NdhO
Tripterygium wilfordii, MapMan bin assignment (PLAZA 5.0)

Identifier: 1.1.8.1.2.8
Parent bin: Photosynthesis > photophosphorylation > chlororespiration > NADH dehydrogenase-like (NDH) complex > subcomplex A

Genes assigned to this bin (1):
- TWI31G0094
